Protoporphyrin-IX biosynthesis in Pteropus alecto

Class: Porphyrin-containing compound metabolism. Proteins placed by automatic annotation (unreviewed entries).

Sub-pathway: 5-aminolevulinate from glycine
Step 1 of 1: 5-aminolevulinate synthase (EC 2.3.1.37). Genes: PAL_GLEAN10009271 (L5KWI0), PAL_GLEAN10000459 (L5KXS8)
  succinyl-CoA + glycine + H(+) = 5-aminolevulinate + CO2 + CoA [RHEA:12921]

Sub-pathway: coproporphyrinogen-III from 5-aminolevulinate
Step 1 of 4: porphobilinogen synthase (EC 4.2.1.24). Genes: PAL_GLEAN10009850 (L5KCM0)
  2 5-aminolevulinate = porphobilinogen + 2 H2O + H(+) [RHEA:24064]
Step 3 of 4: uroporphyrinogen-III synthase (EC 4.2.1.75). Genes: PAL_GLEAN10008996 (L5KJJ5)
  hydroxymethylbilane = uroporphyrinogen III + H2O [RHEA:18965]
Step 4 of 4: uroporphyrinogen decarboxylase (EC 4.1.1.37). Genes: PAL_GLEAN10003143 (L5KQW3)
  uroporphyrinogen III + 4 H(+) = coproporphyrinogen III + 4 CO2 [RHEA:19865]
  uroporphyrinogen I + 4 H(+) = coproporphyrinogen I + 4 CO2 [RHEA:31239]

Sub-pathway: protoporphyrinogen-IX from coproporphyrinogen-III (O2 route)
Step 1 of 1: coproporphyrinogen oxidase (EC 1.3.3.3). Genes: PAL_GLEAN10021340 (L5KCL8)
  coproporphyrinogen III + O2 + 2 H(+) = protoporphyrinogen IX + 2 CO2 + 2 H2O [RHEA:18257]

Sub-pathway: protoporphyrin-IX from protoporphyrinogen-IX
Step 1 of 1: protoporphyrinogen oxidase (EC 1.3.3.4). Genes: PAL_GLEAN10017947 (L5L023)
  protoporphyrinogen IX + 3 O2 = protoporphyrin IX + 3 H2O2 [RHEA:25576]
